AGORA2 Bacteroides xylanisolvens ERR2230097, a genome-scale metabolic model of Bacteroides xylanisolvens ERR2230097: subsystems with one or two reactions

Aminobenzoate degradation
- 4-nitrophenyl phosphate(2-) + H2O → H+ + phosphate + 4-Hydroxynitrobenzene, p-Nitrophenol in the cytosol. 4-Nitrophenyl phosphate phosphohydrolase (EC 3.1.3.1, 3.1.3.2, 3.1.3.41), encoded by ERR2230097.contigs.RAST.CDS.1785 or ERR2230097.contigs.RAST.CDS.2797 or ERR2230097.contigs.RAST.CDS.1325.
- Benzamide + H2O → benzoate + Ammonium in the cytosol. Acylamide aminohydrolase (EC 3.5.1.4), encoded by ERR2230097.contigs.RAST.CDS.271.

Glutathione metabolism
- L-cysteinylglycine + H2O → L-cysteine + Glycine in the cytosol. Alanyl Aminopeptidase (Cys-Gly) (EC 3.4.11.1, 3.4.11.2, 3.4.11.23, 3.4.13.-, 3.4.13.18), encoded by (ERR2230097.contigs.RAST.CDS.3553 or ERR2230097.contigs.RAST.CDS.4775) or (ERR2230097.contigs.RAST.CDS.2961 or ERR2230097.contigs.RAST.CDS.3642).
- 2 Reduced glutathione + NADP+ ⇌ Oxidized glutathione + H+ + NADPH in the cytosol. glutathione disulfide reductase (EC 1.8.1.7), no gene assigned.

Transport, extracellular
- Benzamide [extracellular space] ⇌ Benzamide [periplasm]. Benzamide diffusion extracellular to periplasm, no gene assigned.

Benzoate degradation
- 2-Carboxy-2,5-dihydro-5-oxofuran-2-acetate + H+ → 5-Oxo-4,5-dihydrofuran-2-acetate + CO2 in the cytosol. 4-carboxymuconolactone decarboxylase (EC 4.1.1.44), encoded by ERR2230097.contigs.RAST.CDS.3162.

Nucleotide sugar metabolism
- dTTP + D-Glucose 1-phosphate + H+ → dTDP-glucose(2-) + Diphosphate in the cytosol. Glucose-1-Phosphate Thymidylyltransferase (EC 2.7.7.24), encoded by ERR2230097.contigs.RAST.CDS.1689.
- dTDP-glucose(2-) → dTDP-4-dehydro-6-deoxy-alpha-D-glucose(2-) + H2O in the cytosol. DTDPglucose 4, 6-Dehydratase (EC 4.2.1.46), encoded by ERR2230097.contigs.RAST.CDS.1688.

tRNA Charging
- L-Glutamyl-tRNA(Glu) + H+ + NADPH → L-Glutamate 1-semialdehyde + NADP+ + tRNA (Glu) in the cytosol. glutamyl-tRNA reductase (EC 1.2.1.70), no gene assigned.
- ATP + L-glutamate + tRNA (Glu) → AMP + L-Glutamyl-tRNA(Glu) + Diphosphate in the cytosol. Glutamyl-tRNA synthetase (EC 6.1.1.17), encoded by ERR2230097.contigs.RAST.CDS.3511.

Tetrahydrobiopterin metabolism
- GTP + H2O → 7,8-dihydroneopterin 3-triphosphate(4-) + Formate + H+ in the cytosol. GTP Cyclohydrolase I (EC 3.5.4.16), encoded by ERR2230097.contigs.RAST.CDS.2509 or ERR2230097.contigs.RAST.CDS.1972.

Miscellaneous
- CO2 + H2O ⇌ H+ + Bicarbonate in the cytosol. Carboxylic Acid Dissociation (EC 4.2.1.1), encoded by ERR2230097.contigs.RAST.CDS.2406.

Drug metabolism
- ATP [cytosol] + H2O [cytosol] + potassium [periplasm] → ADP [cytosol] + H+ [periplasm] + potassium [cytosol] + phosphate [cytosol]. H+/K+ Gastric/Non-Gastric P-ATPase And ABC ATPase, periplasmatic (EC 3.6.3.10, 3.6.3.12), no gene assigned.
- 527 H2O + Oat spelt xylan → 528 aldehydo-D-xylose in the periplasm. Xylan degradation, assumed extracellular, periplasmatic, no gene assigned.

Squalene and cholesterol synthesis
- Isopentenyl diphosphate ⇌ Dimethylallyl diphosphate in the cytosol. Isopentenyl-Diphosphate D-Isomerase (EC 5.3.3.2), encoded by ERR2230097.contigs.RAST.CDS.2452 or ERR2230097.contigs.RAST.CDS.470.

Oxidative phosphorylation
- H2O + Diphosphate → H+ + 2 phosphate in the cytosol. Inorganic Diphosphatase (EC 3.6.1.1), no gene assigned.
- H2O + triphosphate(5-) → H+ + phosphate + Diphosphate in the cytosol. Inorganic Triphosphatase (EC 3.6.1.25), no gene assigned.

Others
- NADP+ + Protein dithiol ⇌ H+ + NADPH + Protein disulfide in the cytosol. NADPH protein-disulfide oxidoreductase, encoded by ERR2230097.contigs.RAST.CDS.298 or ERR2230097.contigs.RAST.CDS.1358.
- H2O + Peptide-L-methionine + Oxidized thioredoxin ⇌ Peptide-L-methionine (R)-S-oxide + Reduced thioredoxin in the cytosol. Peptide-methionine thioredoxin-disulfide S-oxidoreductase, encoded by ERR2230097.contigs.RAST.CDS.876.

Lipoate metabolism
- ATP + Lipoate ⇌ lipoyl-AMP(1-) + Diphosphate in the cytosol. RE1944 (EC 2.3.1.65), encoded by ERR2230097.contigs.RAST.CDS.2248.

Sulfur metabolism
- ATP + GTP + H2O + sulfate → 5-adenylyl sulfate(2-) + GDP + phosphate + Diphosphate in the cytosol. Sulfate adenyltransferase (EC 2.7.7.4), encoded by ERR2230097.contigs.RAST.CDS.2343 and ERR2230097.contigs.RAST.CDS.2344.
- H+ + NADPH + Oxidized thioredoxin ⇌ NADP+ + Reduced thioredoxin in the cytosol. Thioredoxin reductase (EC 1.8.1.9), encoded by ERR2230097.contigs.RAST.CDS.1054.

ROS detoxification
- 2 H+ + 2 superoxide → Hydrogen peroxide + O2 in the cytosol. Superoxide Dismutase (EC 1.15.1.1), encoded by ERR2230097.contigs.RAST.CDS.4757.
- Hydrogen peroxide + Reduced thioredoxin → 2 H2O + Oxidized thioredoxin in the cytosol. hydrogen peroxide reductase (thioredoxin) (EC 1.11.1.7), encoded by ERR2230097.contigs.RAST.CDS.1710 or ERR2230097.contigs.RAST.CDS.3929 or ERR2230097.contigs.RAST.CDS.1056 or ERR2230097.contigs.RAST.CDS.3071 or ERR2230097.contigs.RAST.CDS.801 or ERR2230097.contigs.RAST.CDS.4612.